Fructose and mannose metabolism in Candidatus Solibacter usitatus Ellin6076
Subsystem of KBase model GCF_000014905.1, a genome-scale metabolic model of Candidatus Solibacter usitatus Ellin6076. It holds 10 reactions and 12 genes.
The model file names no subsystems; reactions are grouped by the subsystem or pathway that their identifiers have in BiGG, VMH, KEGG or MetaCyc, so a group may be only a fragment of its pathway.

1. ATP:D-fructose-1-phosphate 6-phosphotransferase, EC 2.7.1.56
   ATP + D-fructose-1-phosphate <-> ADP + H+ + D-fructose-1,6-bisphosphate  (cytosol)
   Genes: ACID_RS04135

2. ATP:L-rhamnulose 1-phosphotransferase, EC 2.7.1.5
   ATP + L-Rhamnulose <-> ADP + H+ + L-Rhamnulose 1-phosphate  (cytosol)
   Genes: ACID_RS17520

3. D-Fructose 1-phosphate D-glyceraldehyde-3-phosphate-lyase, EC 4.1.2.13
   D-fructose-1-phosphate <-> Glycerone-phosphate + D-Glyceraldehyde  (cytosol)
   Genes: ACID_RS20105

4. GDP-L-fucose:NADP+ 4-oxidoreductase (3,5-epimerizing), EC 1.1.1.271
   NADP + GDP-L-fucose <-> NADPH + H+ + GDP-4-dehydro-D-rhamnose  (cytosol)
   Genes: ACID_RS23615

5. D-Glucitol:NAD+ 2-oxidoreductase, EC 1.1.1.124, 1.1.1.138, 1.1.1.14
   NAD + Sorbitol <-> NADH + H+ + D-Fructose  (cytosol)
   Genes: ACID_RS26310

6. D-Mannose 6-phosphate 1,6-phosphomutase, EC 5.4.2.8
   D-mannose-6-phosphate <-> D-Mannose1-phosphate  (cytosol)
   Genes: ACID_RS33070 and ACID_RS02130 and ACID_RS11500

7. GTP:alpha-D-mannose-1-phosphate guanylyltransferase, EC 2.7.7.13
   GTP + D-Mannose1-phosphate <-> PPi + GDP-mannose  (cytosol)
   Genes: ACID_RS02130 and ACID_RS11500

8. GDP-mannose 4,6-hydro-lyase (GDP-4-dehydro-6-deoxy-D-mannose-forming), EC 4.2.1.47
   GDP-mannose -> H2O + GDP-4-dehydro-D-rhamnose  (cytosol)
   Genes: ACID_RS23620 and ACID_RS05170

9. GDP-D-mannose:NAD+ 6-oxidoreductase, EC 1.1.1.132
   H2O + 2 NAD + GDP-mannose <-> 2 NADH + 3 H+ + GDP-D-mannuronate  (cytosol)
   Genes: ACID_RS02810

10. GDP:D-mannose-1-phosphate guanylyltransferase, EC 2.7.7.22
   GDP + D-Mannose1-phosphate <-> Phosphate + GDP-mannose  (cytosol)
   Genes: ACID_RS23220